Organism: Arabidopsis thaliana
Source: MapMan bin assignment (PLAZA 5.0)

Genes assigned to this bin (1):
- AT5G19130 (GPI transamidase component family protein / Gaa1-like family protein)

MapMan bin: Protein modification > lipidation > glycophosphatidylinositol (GPI) anchor addition > GPI transamidase complex > component GAA1
Identifier: 18.3.4.2.5
Parent bin: Protein modification > lipidation > glycophosphatidylinositol (GPI) anchor addition > GPI transamidase complex
